Polypeptide chain elongation in endosymbiont of Bathymodiolus septemdierum str. Myojin knoll

Class: Protein biosynthesis. Proteins placed by automatic annotation (unreviewed entries).

Other members. Genes: efp (BSEPE_0253, A0A0P0UQ12)
